Organism: Shinella kummerowiae. Proteins placed by automatic annotation (unreviewed entries).

Sub-pathway: GMP from guanine
Step 1 of 1: hypoxanthine phosphoribosyltransferase (EC 2.4.2.8); xanthine phosphoribosyltransferase (EC 2.4.2.22). Genes: gpt (GR138_00160, A0A6N8S3B1)
  IMP + diphosphate = hypoxanthine + 5-phospho-alpha-D-ribose 1-diphosphate [RHEA:17973]
  GMP + diphosphate = guanine + 5-phospho-alpha-D-ribose 1-diphosphate [RHEA:25424]
  XMP + diphosphate = xanthine + 5-phospho-alpha-D-ribose 1-diphosphate [RHEA:10800]

Pathway: GMP biosynthesis via salvage pathway (purine metabolism) in Shinella kummerowiae.
